MapMan bin: Lipid metabolism > lipid droplet-associated activities
Species: Oryza sativa Kitaake
Database: MapMan bin assignment (PLAZA 5.0)
Identifier: 5.9
Parent bin: Lipid metabolism
Child terms with annotated genes: Lipid metabolism > lipid droplet-associated activities > lipid droplet biogenesis factor (SEIPIN) (2); Lipid metabolism > lipid droplet-associated activities > lipid droplet structural protein (OLEOSIN/OLO) (7); Lipid metabolism > lipid droplet-associated activities > peroxygenase (CALEOSIN/CLO/PXG) (9); Lipid metabolism > lipid droplet-associated activities > dehydrogenase (STEROLEOSIN/SLO/HSD) (7); Lipid metabolism > lipid droplet-associated activities > associated factor (LDAP) (2); Lipid metabolism > lipid droplet-associated activities > associated factor (LDIP) (1); Lipid metabolism > lipid droplet-associated activities > associated factor (OBAP) (3)

Lipid metabolism > lipid droplet-associated activities > lipid droplet biogenesis factor (SEIPIN) (2):
- OsKitaake12g037400
- OsKitaake09g176900

Lipid metabolism > lipid droplet-associated activities > lipid droplet structural protein (OLEOSIN/OLO) (7):
- OsKitaake01g258700
- OsKitaake03g302500
- OsKitaake04g214600
- OsKitaake05g274000
- OsKitaake06g155100
- OsKitaake07g104900
- OsKitaake09g054000

Lipid metabolism > lipid droplet-associated activities > peroxygenase (CALEOSIN/CLO/PXG) (9):
OsKitaake03g094000, OsKitaake04g193900, OsKitaake02g323700, OsKitaake06g103200, OsKitaake06g103400, OsKitaake02g323800, OsKitaake06g103300, OsKitaake02g323900, OsKitaake04g194000

Lipid metabolism > lipid droplet-associated activities > dehydrogenase (STEROLEOSIN/SLO/HSD) (7):
- OsKitaake12g123400
- OsKitaake03g410000
- OsKitaake04g107600
- OsKitaake04g107500
- OsKitaake02g183400
- OsKitaake02g183600
- OsKitaake11g140900

Lipid metabolism > lipid droplet-associated activities > associated factor (LDAP) (2):
- OsKitaake07g269300
- OsKitaake05g038700

Lipid metabolism > lipid droplet-associated activities > associated factor (LDIP) (1):
- OsKitaake08g158100

Lipid metabolism > lipid droplet-associated activities > associated factor (OBAP) (3):
- OsKitaake05g268400
- OsKitaake01g311900
- OsKitaake01g324800
